L-methionine biosynthesis via salvage pathway in Lacipirellula limnantheis

Class: Amino-acid biosynthesis. Proteins placed by automatic annotation (unreviewed entries).

Sub-pathway: L-methionine from S-methyl-5-thio-alpha-D-ribose 1-phosphate
Step 1 of 6: S-methyl-5-thioribose-1-phosphate isomerase (EC 5.3.1.23). Genes: mtnA (I41_04040, A0A517TSA1)
  5-(methylsulfanyl)-alpha-D-ribose 1-phosphate = 5-(methylsulfanyl)-D-ribulose 1-phosphate [RHEA:19989]
